D-tagatose 6-phosphate degradation in Lentibacillus salicampi

Class: Carbohydrate metabolism. Proteins placed by automatic annotation (unreviewed entries).

Sub-pathway: D-glyceraldehyde 3-phosphate and glycerone phosphate from D-tagatose 6-phosphate
Step 1 of 2: tagatose-6-phosphate kinase (EC 2.7.1.144). Genes: E4U82_16525 (A0A4Y9A7F2), pfkB (E4U82_02515, A0A4Y9AFM2)
  D-tagatofuranose 6-phosphate + ATP = D-tagatofuranose 1,6-bisphosphate + ADP + H(+) [RHEA:12420]
Step 2 of 2: tagatose-bisphosphate aldolase (EC 4.1.2.40). Genes: lacD (E4U82_16530, A0A4Y9A9X2)
  D-tagatofuranose 1,6-bisphosphate = D-glyceraldehyde 3-phosphate + dihydroxyacetone phosphate [RHEA:22948]
